A KEGG organism pathway
Organism: Ignicoccus pacificus (Prokaryotes > Archaea > Thermoproteota > Ignicoccus)
Genes are placed on KEGG's reference pathway by orthology. The organism may not use every step.

Reactions
* L-Tyrosine => L-Tyrosyl-tRNA(Tyr). ATP + L-Tyrosine + tRNA(Tyr) <=> AMP + Diphosphate + L-Tyrosyl-tRNA(Tyr) (R02918, EC 6.1.1.1). Catalysed by tyrosyl-tRNA synthetase: IPA_07005.
* L-Alanine => L-Alanyl-tRNA. ATP + L-Alanine + tRNA(Ala) <=> AMP + Diphosphate + L-Alanyl-tRNA (R03038, EC 6.1.1.7). Catalysed by alanyl-tRNA synthetase: IPA_07240.
* L-Arginine => L-Arginyl-tRNA(Arg). ATP + L-Arginine + tRNA(Arg) <=> AMP + Diphosphate + L-Arginyl-tRNA(Arg) (R03646, EC 6.1.1.19). Catalysed by arginyl-tRNA synthetase: IPA_02975.
* L-Aspartate => L-Aspartyl-tRNA(Asn). ATP + L-Aspartate + tRNA(Asn) <=> AMP + Diphosphate + L-Aspartyl-tRNA(Asn) (R03647, EC 6.1.1.23). Catalysed by nondiscriminating aspartyl-tRNA synthetase: aspC (IPA_04285).
* L-Asparaginyl-tRNA(Asn) => L-Aspartyl-tRNA(Asn). L-Asparaginyl-tRNA(Asn) + L-Glutamate + Orthophosphate + ADP <=> L-Aspartyl-tRNA(Asn) + L-Glutamine + ATP + H2O (R04212, EC 6.3.5.6). Catalysed by aspartyl-tRNA(Asn)/glutamyl-tRNA(Gln) amidotransferase subunit A: IPA_05640; aspartyl-tRNA(Asn)/glutamyl-tRNA(Gln) amidotransferase subunit B: IPA_01810.
* L-Cysteine => L-Cysteinyl-tRNA(Cys). ATP + L-Cysteine + tRNA(Cys) <=> AMP + Diphosphate + L-Cysteinyl-tRNA(Cys) (R03650, EC 6.1.1.16). Catalysed by cysteinyl-tRNA synthetase: IPA_02090.
* Glutaminyl-tRNA => L-Glutamyl-tRNA(Gln). Glutaminyl-tRNA + L-Glutamate + Orthophosphate + ADP <=> L-Glutamyl-tRNA(Gln) + L-Glutamine + ATP + H2O (R03905, EC 6.3.5.7). Catalysed by aspartyl-tRNA(Asn)/glutamyl-tRNA(Gln) amidotransferase subunit A: IPA_05640; aspartyl-tRNA(Asn)/glutamyl-tRNA(Gln) amidotransferase subunit B: IPA_01810; glutamyl-tRNA(Gln) amidotransferase subunit E: IPA_05390; glutamyl-tRNA(Gln) amidotransferase subunit D: IPA_09820.
* Glycine => Glycyl-tRNA(Gly). ATP + Glycine + tRNA(Gly) <=> AMP + Diphosphate + Glycyl-tRNA(Gly) (R03654, EC 6.1.1.14). Catalysed by glycyl-tRNA synthetase: IPA_04560.
* L-Histidine => L-Histidyl-tRNA(His). ATP + L-Histidine + tRNA(His) <=> AMP + Diphosphate + L-Histidyl-tRNA(His) (R03655, EC 6.1.1.21). Catalysed by histidyl-tRNA synthetase: IPA_05625.
* L-Isoleucine => L-Isoleucyl-tRNA(Ile). ATP + L-Isoleucine + tRNA(Ile) <=> AMP + Diphosphate + L-Isoleucyl-tRNA(Ile) (R03656, EC 6.1.1.5). Catalysed by isoleucyl-tRNA synthetase: IPA_07915.
* L-Leucine => L-Leucyl-tRNA. ATP + L-Leucine + tRNA(Leu) <=> AMP + Diphosphate + L-Leucyl-tRNA (R03657, EC 6.1.1.4). Catalysed by leucyl-tRNA synthetase: IPA_08865.
* L-Lysine => L-Lysyl-tRNA. ATP + L-Lysine + tRNA(Lys) <=> AMP + Diphosphate + L-Lysyl-tRNA (R03658, EC 6.1.1.6). Catalysed by lysyl-tRNA synthetase, class I: IPA_07690.
* L-Methionine => L-Methionyl-tRNA. ATP + L-Methionine + tRNA(Met) <=> AMP + Diphosphate + L-Methionyl-tRNA (R03659, EC 6.1.1.10). Catalysed by methionyl-tRNA synthetase: IPA_02220.
* L-Proline => L-Prolyl-tRNA(Pro). ATP + L-Proline + tRNA(Pro) <=> AMP + Diphosphate + L-Prolyl-tRNA(Pro) (R03661, EC 6.1.1.15). Catalysed by prolyl-tRNA synthetase: IPA_06780.
* L-Serine => L-Seryl-tRNA(Ser). ATP + L-Serine + tRNA(Ser) <=> AMP + Diphosphate + L-Seryl-tRNA(Ser) (R03662, EC 6.1.1.11). Catalysed by seryl-tRNA synthetase: IPA_04265.
* L-Threonine => L-Threonyl-tRNA(Thr). ATP + L-Threonine + tRNA(Thr) <=> AMP + Diphosphate + L-Threonyl-tRNA(Thr) (R03663, EC 6.1.1.3). Catalysed by threonyl-tRNA synthetase: IPA_01150.
* L-Tryptophan => L-Tryptophanyl-tRNA(Trp). ATP + L-Tryptophan + tRNA(Trp) <=> AMP + Diphosphate + L-Tryptophanyl-tRNA(Trp) (R03664, EC 6.1.1.2). Catalysed by tryptophanyl-tRNA synthetase: IPA_01935.
* L-Valine => L-Valyl-tRNA(Val). ATP + L-Valine + tRNA(Val) <=> AMP + Diphosphate + L-Valyl-tRNA(Val) (R03665, EC 6.1.1.9). Catalysed by valyl-tRNA synthetase: IPA_05825.
* L-Aspartate => L-Aspartyl-tRNA(Asp). tRNA(Asp) + L-Aspartate + ATP <=> L-Aspartyl-tRNA(Asp) + Diphosphate + AMP (R05577, EC 6.1.1.23). Catalysed by nondiscriminating aspartyl-tRNA synthetase: aspC.
* L-Glutamate => L-Glutamyl-tRNA(Glu). tRNA(Glu) + L-Glutamate + ATP <=> L-Glutamyl-tRNA(Glu) + Diphosphate + AMP (R05578, EC 6.1.1.17). Catalysed by glutamyl-tRNA synthetase: IPA_00425.
* L-Serine => L-Seryl-tRNA(Sec). ATP + L-Serine + tRNA(Sec) <=> AMP + Diphosphate + L-Seryl-tRNA(Sec) (R08218, EC 6.1.1.11). Catalysed by seryl-tRNA synthetase: IPA_04265.

Other genes on the map
* IPA_01145: tRNA-Ala [K14218]
* IPA_04245: tRNA-Ala [K14218]
* IPA_04345: tRNA-Ala [K14218]
* IPA_02150: tRNA-Arg [K14219]
* IPA_04070: tRNA-Arg [K14219]
* IPA_04615: tRNA-Arg [K14219]
* IPA_05375: tRNA-Arg [K14219]
* IPA_09065: tRNA-Arg [K14219]
* IPA_05805: tRNA-Asn [K14220]
* IPA_03855: tRNA-Asp [K14221]
* IPA_07555: tRNA-Asp [K14221]
* IPA_03745: tRNA-Cys [K14222]
* IPA_06275: tRNA-Gln [K14223]
* IPA_01270: tRNA-Glu [K14224]
* IPA_05270: tRNA-Glu [K14224]
* IPA_08885: tRNA-Glu [K14224]
* IPA_00800: tRNA-Gly [K14225]
* IPA_02735: tRNA-Gly [K14225]
* IPA_08455: tRNA-Gly [K14225]
* IPA_04165: tRNA-Ile [K14227]
* IPA_00595: tRNA-Leu [K14228]
* IPA_01355: tRNA-Leu [K14228]
* IPA_03670: tRNA-Leu [K14228]
* IPA_08050: tRNA-Leu [K14228]
* IPA_09275: tRNA-Leu [K14228]
* IPA_04140: tRNA-Lys [K14229]
* IPA_05590: tRNA-Lys [K14229]
* IPA_00350: tRNA-Met [K14230]
* IPA_01950: tRNA-Met [K14230]
* IPA_08590: tRNA-Met [K14230]
* IPA_09230: tRNA-Phe [K14231]
* IPA_01655: tRNA-Pro [K14232]
* IPA_04805: tRNA-Pro [K14232]
* IPA_02235: tRNA-Ser [K14233]
* IPA_03965: tRNA-Ser [K14233]
* IPA_04195: tRNA-Ser [K14233]
* IPA_06945: tRNA-Ser [K14233]
* IPA_02840: tRNA-Thr [K14234]
* IPA_03505: tRNA-Thr [K14234]
* IPA_07210: tRNA-Thr [K14234]
* IPA_01595: tRNA-Trp [K14235]
* IPA_00855: tRNA-Val [K14237]
* IPA_04680: tRNA-Val [K14237]
* IPA_07660: tRNA-Val [K14237]
* [EC:6.3.5.7]

This pathway is Aminoacyl-tRNA biosynthesis - Ignicoccus pacificus.
KEGG pathway ipc00970
Class: Genetic Information Processing > Translation
